# Benzoate degradation - Mycobacterium florentinum
KEGG pathway mfj00362
Organism: Mycobacterium florentinum (Prokaryotes > Bacteria > Actinomycetota > Mycobacterium)
Projected from a reference pathway through KEGG orthologs, so not all of it need apply to this organism.
Class: Metabolism > Xenobiotics biodegradation and metabolism

## Reactions
- 2-Hydroxycyclohexane-1-carbonyl-CoA => 2-Oxocyclohexane-1-carbonyl-CoA. 2-Hydroxycyclohexane-1-carbonyl-CoA + NAD+ <=> 2-Oxocyclohexane-1-carbonyl-CoA + NADH + H+ (R05582, EC 1.1.1.-). Catalysed by 2-hydroxycyclohexanecarboxyl-CoA dehydrogenase: fabG_4 (MFLOJ_38140), MFLOJ_38570, MFLOJ_43820, MFLOJ_55050.
- 2-Oxo-2,3-dihydrofuran-5-acetate => 3-Oxoadipate. 2-Oxo-2,3-dihydrofuran-5-acetate + H2O <=> 3-Oxoadipate (R02991, EC 3.1.1.24). Catalysed by 3-oxoadipate enol-lactonase: MFLOJ_31040.
- Cyclohexane-1-carboxylate => trans-4-Hydroxycyclohexanecarboxylate. Cyclohexane-1-carboxylate + 2 Reduced ferredoxin + Oxygen + 2 H+ <=> trans-4-Hydroxycyclohexanecarboxylate + 2 Oxidized ferredoxin + H2O (R13327, EC 1.14.15.40). Catalysed by 3-phenylpropionate/trans-cinnamate dioxygenase ferredoxin reductase component: MFLOJ_05920, MFLOJ_23940.
- 2-Hydroxy-2,4-pentadienoate => 4-Hydroxy-2-oxopentanoate. 2-Hydroxy-2,4-pentadienoate + H2O <=> 4-Hydroxy-2-oxopentanoate (R02601, EC 4.2.1.80). Catalysed by 2-keto-4-pentenoate hydratase: MFLOJ_23760, MFLOJ_41010.
- 4-Hydroxy-2-oxopentanoate => Acetaldehyde + Pyruvate. Acetaldehyde + Pyruvate <=> 4-Hydroxy-2-oxopentanoate (R00750, EC 4.1.3.39). Catalysed by 4-hydroxy 2-oxovalerate aldolase: MFLOJ_23740, bphI-2 (MFLOJ_41030).
- Acetaldehyde <=> Acetyl-CoA. Acetaldehyde + CoA + NAD+ <=> Acetyl-CoA + NADH + H+ (R00228, EC 1.2.1.10). Catalysed by acetaldehyde dehydrogenase: MFLOJ_23750, mhpF (MFLOJ_41020).
- Benzene-1,2,4-triol => 3-Hydroxy-cis,cis-muconate. Benzene-1,2,4-triol + Oxygen <=> 3-Hydroxy-cis,cis-muconate (R04061, EC 1.13.11.37). Catalysed by hydroxyquinol 1,2-dioxygenase: MFLOJ_00080, MFLOJ_58920.
- 3-Oxoadipyl-CoA => Succinyl-CoA + Acetyl-CoA. Succinyl-CoA + Acetyl-CoA <=> CoA + 3-Oxoadipyl-CoA (R00829, EC 2.3.1.16). Catalysed by acetyl-CoA acyltransferase: ltp1_1 (MFLOJ_08510), ltp1_2 (MFLOJ_15220), MFLOJ_21570, ltp1_3 (MFLOJ_23590), fadA6 (MFLOJ_40820), MFLOJ_40910, MFLOJ_43380, atoB_1 (MFLOJ_45350), MFLOJ_45420, MFLOJ_47960, MFLOJ_55850, atoB_2 (MFLOJ_57820), MFLOJ_58310.
- 3,4-Dihydroxybenzoate => 3-Carboxy-cis,cis-muconate. 3,4-Dihydroxybenzoate + Oxygen <=> 3-Carboxy-cis,cis-muconate (R01631, EC 1.13.11.3). Catalysed by protocatechuate 3,4-dioxygenase, alpha subunit: pcaG (MFLOJ_13280); protocatechuate 3,4-dioxygenase, beta subunit: pcaH (MFLOJ_13290).
- 3-Carboxy-cis,cis-muconate => 2-Carboxy-2,5-dihydro-5-oxofuran-2-acetate. 2-Carboxy-2,5-dihydro-5-oxofuran-2-acetate <=> 3-Carboxy-cis,cis-muconate (R03307, EC 5.5.1.2). Catalysed by 3-carboxy-cis,cis-muconate cycloisomerase: pcaB (MFLOJ_13270).
- 2-Carboxy-2,5-dihydro-5-oxofuran-2-acetate <=> 2-Oxo-2,3-dihydrofuran-5-acetate. 2-Carboxy-2,5-dihydro-5-oxofuran-2-acetate <=> 2-Oxo-2,3-dihydrofuran-5-acetate + CO2 (R03470, EC 4.1.1.44). Catalysed by 4-carboxymuconolactone decarboxylase: pcaC_2 (MFLOJ_26640), MFLOJ_38180, pcaC_3 (MFLOJ_41870), pcaC_4 (MFLOJ_43670), MFLOJ_47610.
- Benzoyl-CoA => 2,3-Epoxy-2,3-dihydrobenzoyl-CoA. Benzoyl-CoA + NADPH + H+ + Oxygen <=> 2,3-Epoxy-2,3-dihydrobenzoyl-CoA + NADP+ + H2O (R09555, EC 1.14.13.208). Catalysed by benzoyl-CoA 2,3-epoxidase subunit B: MFLOJ_46030.
- 2,3-Epoxy-2,3-dihydrobenzoyl-CoA => 3,4-Didehydroadipyl-CoA semialdehyde. 2,3-Epoxy-2,3-dihydrobenzoyl-CoA + 2 H2O <=> 3,4-Didehydroadipyl-CoA semialdehyde + Formate (R09556, EC 4.1.2.44). Catalysed by benzoyl-CoA-dihydrodiol lyase: paaG_5 (MFLOJ_46040).
- 3-Hydroxypimeloyl-CoA => 3-Oxopimeloyl-CoA. 3-Hydroxypimeloyl-CoA + NAD+ <=> 3-Oxopimeloyl-CoA + NADH + H+ (R05305, EC 1.1.1.35). Catalysed by 3-hydroxyacyl-CoA dehydrogenase / enoyl-CoA hydratase / 3-hydroxybutyryl-CoA epimerase: fadB (MFLOJ_44180).
- 3-Oxopimeloyl-CoA => Glutaryl-CoA. 3-Oxopimeloyl-CoA + CoA <=> Glutaryl-CoA + Acetyl-CoA (R05586, EC 2.3.1.16). Catalysed by acetyl-CoA acyltransferase: ltp1_1, ltp1_2, MFLOJ_21570, ltp1_3, fadA6, MFLOJ_40910, MFLOJ_43380, atoB_1, MFLOJ_45420, MFLOJ_47960, MFLOJ_55850, atoB_2, MFLOJ_58310.
- Glutaryl-CoA => Crotonoyl-CoA. Glutaryl-CoA + Electron-transferring flavoprotein <=> Crotonoyl-CoA + Reduced electron-transferring flavoprotein + CO2 (R02488, EC 1.3.8.6). Catalysed by glutaryl-CoA dehydrogenase: gcdH (MFLOJ_23680), fadE7 (MFLOJ_28920).
- Crotonoyl-CoA => (S)-3-Hydroxybutanoyl-CoA. (S)-3-Hydroxybutanoyl-CoA <=> Crotonoyl-CoA + H2O (R03026, EC 4.2.1.17). Catalysed by enoyl-CoA hydratase: echA12 (MFLOJ_11180), echA17 (MFLOJ_17980), echA8 (MFLOJ_47130), echA14 (MFLOJ_51890), MFLOJ_54860; 3-hydroxyacyl-CoA dehydrogenase / enoyl-CoA hydratase / 3-hydroxybutyryl-CoA epimerase: fadB.
- (S)-3-Hydroxybutanoyl-CoA => Acetoacetyl-CoA. (S)-3-Hydroxybutanoyl-CoA + NADP+ <=> Acetoacetyl-CoA + NADPH + H+ (R01976, EC 1.1.1.157). Catalysed by 3-hydroxybutyryl-CoA dehydrogenase: MFLOJ_21510, fadB2 (MFLOJ_27850).
- Acetoacetyl-CoA => Acetyl-CoA. 2 Acetyl-CoA <=> CoA + Acetoacetyl-CoA (R00238, EC 2.3.1.16, 2.3.1.9). Catalysed by acetyl-CoA C-acetyltransferase: MFLOJ_05940, MFLOJ_07740, MFLOJ_18480, fadA2 (MFLOJ_30610), fadA6, MFLOJ_40910, ltp3 (MFLOJ_41140), fadA (MFLOJ_44170), MFLOJ_44830, atoB_1, MFLOJ_45700, fadA3 (MFLOJ_47160), fadA4 (MFLOJ_50210), MFLOJ_50550, MFLOJ_50840, MFLOJ_55140, MFLOJ_55160, atoB_2, MFLOJ_58310; acetyl-CoA acyltransferase: ltp1_1, ltp1_2, MFLOJ_21570, ltp1_3, fadA6, MFLOJ_40910, MFLOJ_43380, atoB_1, MFLOJ_45420, MFLOJ_47960, MFLOJ_55850, atoB_2, MFLOJ_58310.
- 2,3-Dihydroxybenzoate => Catechol. 2,3-Dihydroxybenzoate <=> Catechol + CO2 (R00821, EC 4.1.1.46). Catalysed by 2,3-dihydroxybenzoate decarboxylase: MFLOJ_33020.

## Compounds on the reference map, across all species
Pyruvate; Acetyl-CoA; Oxaloacetate; Acetaldehyde; Catechol; Succinyl-CoA; Phenol; 4-Hydroxybenzoate; Benzoate; 2,3-Dihydroxybenzoate; 3,4-Dihydroxybenzoate; Acetoacetyl-CoA; Benzoyl-CoA; Glutaryl-CoA; Hydroquinone; 3-Hydroxybenzoate; 2-Hydroxy-2,4-pentadienoate; 2,5-Dihydroxybenzoate; 2-Hydroxymuconate semialdehyde; 3-Oxoadipate; Crotonoyl-CoA; Pimeloyl-CoA; (S)-3-Hydroxybutanoyl-CoA; 3-Carboxy-cis,cis-muconate; 2-Carboxy-2,5-dihydro-5-oxofuran-2-acetate; Benzene; Resorcinol; 2-Maleylacetate; 3-Oxoadipyl-CoA; Glutaconyl-1-CoA; cis,cis-Muconate; 2-Hydroxymuconate; 4-Methoxybenzoate; Benzene-1,2,4-triol; 4-Hydroxybenzoyl-CoA; gamma-Oxalocrotonate; 2-Oxo-2,3-dihydrofuran-5-acetate; 4-Hydroxy-2-oxopentanoate; 2-Pyrone-4,6-dicarboxylate; 3-Hydroxy-cis,cis-muconate; 4-Oxocyclohexanecarboxylate; cis-1,2-Dihydrobenzene-1,2-diol; 4-Carboxy-4-hydroxy-2-oxoadipate; (1E,3E)-4-Hydroxybuta-1,3-diene-1,2,4-tricarboxylate; trans-4-Hydroxycyclohexanecarboxylate; (1E)-4-Oxobut-1-ene-1,2,4-tricarboxylate; 3-Carboxy-2-hydroxymuconate semialdehyde; 4-Carboxy-2-hydroxymuconate semialdehyde; 3-Carboxy-2,5-dihydro-5-oxofuran-2-acetate; 2-Hydroxy-2-hydropyrone-4,6-dicarboxylate; Parapyruvate; 4-Methylene-2-oxoglutarate; (1R,6S)-1,6-Dihydroxycyclohexa-2,4-diene-1-carboxylate; Cyclohexa-1,5-diene-1-carbonyl-CoA; 2-Aminobenzenesulfonate; 3-Sulfocatechol; 3-Hydroxypimeloyl-CoA; 3-Oxopimeloyl-CoA; 6-Carboxyhex-2-enoyl-CoA; 6-Hydroxycyclohex-1-ene-1-carbonyl-CoA; Cyclohexa-2,5-diene-1-carbonyl-CoA; Cyclohexa-1,4-diene-1-carbonyl-CoA; Cyclohex-1-ene-1-carbonyl-CoA; 2-Hydroxycyclohexane-1-carbonyl-CoA; 2-Oxocyclohexane-1-carbonyl-CoA; 6-Oxocyclohex-1-ene-1-carbonyl-CoA; Cyclohexane-1-carboxylate; Cyclohexane-1-carbonyl-CoA; 5-Carboxy-2-pentenoyl-CoA; (S)-5-Oxo-2,5-dihydrofuran-2-acetate; 3,4-Didehydroadipyl-CoA; 3,4-Didehydroadipyl-CoA semialdehyde; 2,3-Epoxy-2,3-dihydrobenzoyl-CoA; 2,6-Dihydroxybenzoate; cis-4-Hydroxycyclohexane-1-carboxylate; 4-Oxocyclohex-2-ene-1-carboxylate; 4-Oxocyclohex-2,5-dienecarboxylate

## Related pathways
- Glycolysis / Gluconeogenesis; Citrate cycle (TCA cycle); Tyrosine metabolism; Phenylalanine metabolism; Chlorocyclohexane and chlorobenzene degradation; Aminobenzoate degradation; Folate biosynthesis
